UDP-β-L-arabinose biosynthesis II (from β-L-arabinose)

Organism: Camptotheca acuminata
Source: CacuminataCyc enzyme list, placed on PMN pathways by enzyme name (computationally predicted pathway/genome database)

Reaction steps:
1. β-L-arabinopyranose + ATP => β-L-arabinose 1-phosphate + ADP + H+ (EC 2.7.1.46; L-ARABINOKINASE-RXN)
   enzyme: arabinose kinase, encoded by CACGENE13613, CACGENE13615, CACGENE13616, CACGENE20782
2. H+ + β-L-arabinose 1-phosphate + UTP => UDP-β-L-arabinopyranose + diphosphate (EC 2.7.7.37; RXN-7401)
   no enzyme is linked to this step in the database

Genes (4): CACGENE13613, CACGENE13615, CACGENE13616, CACGENE20782

Identifier: PWY-82
Synonyms: UDP-L-arabinose biosynthesis (salvage pathway)
Pathway class: UDP-sugar Biosynthesis
Evidence in the reference record: experimental
References: PMID 14426659, 10517829, 15326166

Summary (from the reference record of this pathway):
General Information: L-Arabinose, the 4-epimer of D-xylose, is a monosaccharide found primarily in plants. It is mainly present in cell wall polymers such as pectic (rhamnogalacturonan I, rhamnogalacturonan II) and hemicellulosic (xylan, xyloglucan) components, as well as in the glycosyl-moieties of proteins such as arabinogalactan proteins and extensions [PMID 10517829, 10640355]. Although little is known of the incorporation of arabinose into these polymers or the contribution of the arabinosyl-substituents to the functions of the wall polymers, it has been demonstrated that arabinose-containing polymers are derived from UDP-L-arabinose, the activated sugar used by arabinosyltransferases. The formation of UDP-L-arabinose occurs via two routes: a) a salvage pathway leading to the formation of UDP-L-arabinose from free arabinose (this pathway), and b) a de novo synthesis route involving the epimerisation of UDP-D-xylose by a UDP-D-xylose 4-epimerase (UDP-β-L-arabinose biosynthesis I (from UDP-α-D-xylose)). In plants, the primary role of the sugar salvage pathways is presumed to be in the recycling of sugars derived from the turnover of macromolecules such as polysaccharides, galactolipids and proteoglycans, which have sugar components. Key Notes on the Enzymes: Numerous bacterial, fungal, and mammalian sugar kinase genes have been isolated and have led to the identification of three evolutionarily distinct gene families: hexokinase, ribokinase and galactokinase families. In plants, few enzymes of the galactokinase have been described: both galactokinase and arabinokinase activities have been reported in cell-free preparations from seedlings of Phaseolus aureus [PMID 14426659, 165743]; additionally, the Arabidopsis thaliana ARA1 gene encoding an arabinose kinase (its activity was detected in crude extracts) has been cloned. The formation of UDP-L-arabinose at the end of the salvage pathway is achieved by a UDP-L-arabinose pyrophosphorylase. An enzyme with such activity has been purified from pea sprouts. This enzyme (USP for 'UDP-sugar pyrophosphorylase') was shown to have a broad range of monosaccharide substrates [PMID 15326166]. Important Note: In cell wall the majority of arabinose is in a furanose, not pyranose, configuration.
